Organism: Falco tinnunculus. Proteins placed by automatic annotation (unreviewed entries).

Other members. Genes: ENSFTIG00000000896.1 (A0A8C4XJF3)

Pathway: steroid biosynthesis (lipid metabolism) in Falco tinnunculus.
